Organism: Hymenobacter persicinus. Proteins placed by automatic annotation (unreviewed entries).

Sub-pathway: nicotinate D-ribonucleotide from nicotinate
Step 1 of 1: nicotinate phosphoribosyltransferase (EC 6.3.4.21). Genes: EWM57_18695 (A0A4Q5L758)
  5-phospho-alpha-D-ribose 1-diphosphate + nicotinate + ATP + H2O = nicotinate beta-D-ribonucleotide + ADP + phosphate + diphosphate [RHEA:36163]

Sub-pathway: quinolinate from L-kynurenine
Step 1 of 3: kynurenine 3-monooxygenase (EC 1.14.13.9). Genes: kmo (EWM57_14155, A0A4Q5LDS1)
  L-kynurenine + NADPH + O2 + H(+) = 3-hydroxy-L-kynurenine + NADP(+) + H2O [RHEA:20545]
Step 2 of 3: kynureninase (EC 3.7.1.3). Genes: kynU (EWM57_14130, A0A4Q5L9I3)
  3-hydroxy-L-kynurenine + H2O = 3-hydroxyanthranilate + L-alanine + H(+) [RHEA:25143]
  L-kynurenine + H2O = anthranilate + L-alanine + H(+) [RHEA:16813]
Step 3 of 3: 3-hydroxyanthranilate 3,4-dioxygenase (EC 1.13.11.6). Genes: nbaC (EWM57_14115, A0A4Q5L9I0)
  3-hydroxyanthranilate + O2 = (2Z,4Z)-2-amino-3-carboxymuconate 6-semialdehyde [RHEA:17953]

Sub-pathway: nicotinate D-ribonucleotide from quinolinate
Step 1 of 1: nicotinate-nucleotide diphosphorylase (carboxylating) (EC 2.4.2.19). Genes: nadC (EWM57_07360, A0A4Q5LEV9)
  nicotinate beta-D-ribonucleotide + CO2 + diphosphate = quinolinate + 5-phospho-alpha-D-ribose 1-diphosphate + 2 H(+) [RHEA:12733]

Sub-pathway: deamido-NAD(+) from nicotinate D-ribonucleotide
Step 1 of 1: nicotinate-nucleotide adenylyltransferase (EC 2.7.7.18). Genes: nadD (EWM57_01565, A0A4Q5LG45)
  nicotinate beta-D-ribonucleotide + ATP + H(+) = deamido-NAD(+) + diphosphate [RHEA:22860]

Sub-pathway: NAD(+) from deamido-NAD(+) (L-Gln route)
Step 1 of 1: NAD(+) synthase (glutamine-hydrolyzing) (EC 6.3.5.1). Genes: nadE (EWM57_18095, A0A4V1ZAB8)
  deamido-NAD(+) + L-glutamine + ATP + H2O = L-glutamate + AMP + diphosphate + NAD(+) + H(+) [RHEA:24384]

Pathway: NAD(+) biosynthesis (cofactor biosynthesis) in Hymenobacter persicinus.
